Propanoate degradation in Arenimonas malthae CC-JY-1

Class: Organic acid metabolism. Proteins placed by automatic annotation (unreviewed entries).

Member: methylisocitrate lyase (EC 4.1.3.30). Genes: prpB (N790_03130, A0A091AR19)
  (2S,3R)-3-hydroxybutane-1,2,3-tricarboxylate = pyruvate + succinate [RHEA:16809]
Member: 2-methylcitrate dehydratase (EC 4.2.1.79). Genes: prpD (N790_03100, A0A091BBK3)
  (2S,3S)-2-methylcitrate = 2-methyl-cis-aconitate + H2O [RHEA:17725]
